Oxidative phosphorylation in Neodiprion lecontei

Class: Energy metabolism. Proteins placed by automatic annotation (unreviewed entries).

Other members. Genes: LOC107216844 (A0A6J0B3J3), LOC107219281 (A0A6J0BFK3), LOC107224899 (A0A6J0C2H7), LOC107226063 (A0A6J0C4J8), LOC107227588 (A0A6J0CCW0)
